Protein modification > phosphorylation (part 2 of 2)
Hordeum vulgare, MapMan bin assignment (PLAZA 5.0)

Identifier: 18.4
Parent bin: Protein modification
Child terms with annotated genes: Protein modification > phosphorylation > TKL protein kinase superfamily (846); Protein modification > phosphorylation > protein kinase (CDC7) (1); Protein modification > phosphorylation > protein kinase (Haspin) (1); Protein modification > phosphorylation > bifunctional protein kinase and mRNA endoribonuclease (IRE) (1); Protein modification > phosphorylation > protein kinase (NAK) (4); Protein modification > phosphorylation > protein kinase (NEK) (5); Protein modification > phosphorylation > protein kinase (SCY1) (1); Protein modification > phosphorylation > protein kinase (TTK) (1); Protein modification > phosphorylation > protein kinase (ULK) (6); Protein modification > phosphorylation > protein kinase (VPS15) (1); Protein modification > phosphorylation > protein kinase (WEE) (1); Protein modification > phosphorylation > STE protein kinase superfamily (46); Protein modification > phosphorylation > protein kinase (TLK) (1); Protein modification > phosphorylation > atypical protein kinase (RIO) (2); Protein modification > phosphorylation > atypical protein kinase (ABC1) (20); Protein modification > phosphorylation > bifunctional cGMP-dependent protein kinase and phosphatase (PKG) (1); Protein modification > phosphorylation > protein tyrosine phosphatase (PTP) superfamily (7); Protein modification > phosphorylation > protein serine/threonine phosphatase superfamily (108); Protein modification > phosphorylation > protein aspartate phosphatase superfamily (19); Protein modification > phosphorylation > protein dual-specifity phosphatase families (7); Protein modification > phosphorylation > CMGC protein kinase superfamily (73); Protein modification > phosphorylation > CK protein kinase superfamily (16); Protein modification > phosphorylation > CAMK protein kinase superfamily (95); Protein modification > phosphorylation > AGC protein kinase superfamily (28); Protein modification > phosphorylation > protein kinase (Aurora) (4); Protein modification > phosphorylation > protein kinase (BUB) (1); Protein modification > phosphorylation > protein kinase (BUD32) (1)

Protein modification > phosphorylation > TKL protein kinase superfamily, continued:
Horvu_MOREX_6H01G563600, Horvu_MOREX_6H01G564800, Horvu_MOREX_6H01G572900, Horvu_MOREX_6H01G576300, Horvu_MOREX_6H01G576800, Horvu_MOREX_6H01G576900, Horvu_MOREX_6H01G581900, Horvu_MOREX_6H01G582800, Horvu_MOREX_6H01G585300, Horvu_MOREX_6H01G589800, Horvu_MOREX_6H01G591300, Horvu_MOREX_6H01G594200, Horvu_MOREX_6H01G594300, Horvu_MOREX_6H01G600300, Horvu_MOREX_6H01G607100, Horvu_MOREX_6H01G612400, Horvu_MOREX_7H01G002000, Horvu_MOREX_7H01G003500, Horvu_MOREX_7H01G011200, Horvu_MOREX_7H01G011600, Horvu_MOREX_7H01G014500, Horvu_MOREX_7H01G026600, Horvu_MOREX_7H01G035300, Horvu_MOREX_7H01G038300, Horvu_MOREX_7H01G039800,
Horvu_MOREX_7H01G040900, Horvu_MOREX_7H01G045300, Horvu_MOREX_7H01G050300, Horvu_MOREX_7H01G056700, Horvu_MOREX_7H01G068000, Horvu_MOREX_7H01G073200, Horvu_MOREX_7H01G085600, Horvu_MOREX_7H01G087200, Horvu_MOREX_7H01G087400, Horvu_MOREX_7H01G093600, Horvu_MOREX_7H01G093700, Horvu_MOREX_7H01G093800, Horvu_MOREX_7H01G093900, Horvu_MOREX_7H01G094100, Horvu_MOREX_7H01G094300, Horvu_MOREX_7H01G140000, Horvu_MOREX_7H01G140200, Horvu_MOREX_7H01G142700, Horvu_MOREX_7H01G143900, Horvu_MOREX_7H01G145200, Horvu_MOREX_7H01G148600, Horvu_MOREX_7H01G153600, Horvu_MOREX_7H01G161600, Horvu_MOREX_7H01G166500, Horvu_MOREX_7H01G170000,
Horvu_MOREX_7H01G171700, Horvu_MOREX_7H01G175600, Horvu_MOREX_7H01G184200, Horvu_MOREX_7H01G186900, Horvu_MOREX_7H01G187800, Horvu_MOREX_7H01G218500, Horvu_MOREX_7H01G238200, Horvu_MOREX_7H01G251600, Horvu_MOREX_7H01G254000, Horvu_MOREX_7H01G255800, Horvu_MOREX_7H01G255900, Horvu_MOREX_7H01G257800, Horvu_MOREX_7H01G263600, Horvu_MOREX_7H01G264500, Horvu_MOREX_7H01G280900, Horvu_MOREX_7H01G283300, Horvu_MOREX_7H01G284200, Horvu_MOREX_7H01G286600, Horvu_MOREX_7H01G296800, Horvu_MOREX_7H01G298100, Horvu_MOREX_7H01G302500, Horvu_MOREX_7H01G309900, Horvu_MOREX_7H01G310000, Horvu_MOREX_7H01G335500, Horvu_MOREX_7H01G338300,
Horvu_MOREX_7H01G390700, Horvu_MOREX_7H01G392400, Horvu_MOREX_7H01G403500, Horvu_MOREX_7H01G415400, Horvu_MOREX_7H01G426100, Horvu_MOREX_7H01G429800, Horvu_MOREX_7H01G440300, Horvu_MOREX_7H01G448100, Horvu_MOREX_7H01G450900, Horvu_MOREX_7H01G472300, Horvu_MOREX_7H01G476300, Horvu_MOREX_7H01G489500, Horvu_MOREX_7H01G497900, Horvu_MOREX_7H01G498300, Horvu_MOREX_7H01G500900, Horvu_MOREX_7H01G502900, Horvu_MOREX_7H01G508300, Horvu_MOREX_7H01G510400, Horvu_MOREX_7H01G515100, Horvu_MOREX_7H01G519000, Horvu_MOREX_7H01G522700, Horvu_MOREX_7H01G535300, Horvu_MOREX_7H01G535600, Horvu_MOREX_7H01G539300, Horvu_MOREX_7H01G541900,
Horvu_MOREX_7H01G542300, Horvu_MOREX_7H01G544600, Horvu_MOREX_7H01G576000, Horvu_MOREX_7H01G585500, Horvu_MOREX_7H01G587400, Horvu_MOREX_7H01G592700, Horvu_MOREX_7H01G592900, Horvu_MOREX_7H01G593900, Horvu_MOREX_7H01G594900, Horvu_MOREX_7H01G596100, Horvu_MOREX_7H01G598300, Horvu_MOREX_7H01G598600, Horvu_MOREX_7H01G639400, Horvu_MOREX_7H01G643000, Horvu_MOREX_7H01G643600, Horvu_MOREX_7H01G651900, Horvu_MOREX_7H01G652600, Horvu_MOREX_7H01G653200, Horvu_MOREX_7H01G654800, Horvu_MOREX_7H01G654900, Horvu_MOREX_7H01G655600, Horvu_MOREX_7H01G667400, Horvu_MOREX_7H01G674200, Horvu_MOREX_7H01G678900, Horvu_MOREX_7H01G679000,
Horvu_MOREX_7H01G679200, Horvu_MOREX_7H01G685400, Horvu_MOREX_7H01G687000, Horvu_MOREX_7H01G687200, Horvu_MOREX_7H01G687300, Horvu_MOREX_7H01G697700, Horvu_MOREX_7H01G700300, Horvu_MOREX_7H01G702500, Horvu_MOREX_7H01G709700, Horvu_MOREX_7H01G713800, Horvu_MOREX_7H01G714700, Horvu_MOREX_7H01G719100, Horvu_MOREX_7H01G719200, Horvu_MOREX_7H01G720900, Horvu_MOREX_7H01G726000, Horvu_MOREX_7H01G740000, Horvu_MOREX_Un01G002600, Horvu_MOREX_Un01G028600, Horvu_MOREX_Un01G039300, Horvu_MOREX_Un01G042200, Horvu_MOREX_Un01G054500

Protein modification > phosphorylation > protein kinase (CDC7) (1):
- Horvu_MOREX_1H01G351200

Protein modification > phosphorylation > protein kinase (Haspin) (1):
Horvu_MOREX_2H01G179000

Protein modification > phosphorylation > bifunctional protein kinase and mRNA endoribonuclease (IRE) (1):
Horvu_MOREX_6H01G559700

Protein modification > phosphorylation > protein kinase (NAK) (4):
Horvu_MOREX_5H01G282600, Horvu_MOREX_5H01G294900, Horvu_MOREX_5H01G335000, Horvu_MOREX_6H01G310300

Protein modification > phosphorylation > protein kinase (NEK) (5):
Horvu_MOREX_1H01G475000, Horvu_MOREX_3H01G512800, Horvu_MOREX_5H01G077700, Horvu_MOREX_6H01G073200, Horvu_MOREX_6H01G310200

Protein modification > phosphorylation > protein kinase (SCY1) (1):
Horvu_MOREX_3H01G319100

Protein modification > phosphorylation > protein kinase (TTK) (1):
Horvu_MOREX_4H01G041000

Protein modification > phosphorylation > protein kinase (ULK) (6):
- Horvu_MOREX_2H01G621800
- Horvu_MOREX_2H01G779100
- Horvu_MOREX_4H01G333200
- Horvu_MOREX_3H01G235300
- Horvu_MOREX_2H01G100300
- Horvu_MOREX_4H01G505400

Protein modification > phosphorylation > protein kinase (VPS15) (1):
- Horvu_MOREX_6H01G542200

Protein modification > phosphorylation > protein kinase (WEE) (1):
- Horvu_MOREX_6H01G117000

Protein modification > phosphorylation > STE protein kinase superfamily (46):
Horvu_MOREX_1H01G026600, Horvu_MOREX_1H01G303000, Horvu_MOREX_1H01G507500, Horvu_MOREX_1H01G507700, Horvu_MOREX_1H01G508100, Horvu_MOREX_1H01G508800, Horvu_MOREX_1H01G556900, Horvu_MOREX_2H01G243900, Horvu_MOREX_2H01G255600, Horvu_MOREX_2H01G317900, Horvu_MOREX_2H01G376100, Horvu_MOREX_2H01G457100, Horvu_MOREX_2H01G587600, Horvu_MOREX_3H01G388900, Horvu_MOREX_3H01G389200, Horvu_MOREX_3H01G389300, Horvu_MOREX_4H01G040100, Horvu_MOREX_4H01G048600, Horvu_MOREX_4H01G048800, Horvu_MOREX_4H01G048900, Horvu_MOREX_4H01G103500, Horvu_MOREX_4H01G111400, Horvu_MOREX_4H01G308000, Horvu_MOREX_4H01G340600, Horvu_MOREX_4H01G374500,
Horvu_MOREX_4H01G469500, Horvu_MOREX_4H01G536400, Horvu_MOREX_5H01G213500, Horvu_MOREX_5H01G254700, Horvu_MOREX_5H01G336300, Horvu_MOREX_5H01G341500, Horvu_MOREX_5H01G385600, Horvu_MOREX_5H01G484500, Horvu_MOREX_5H01G570600, Horvu_MOREX_5H01G581000, Horvu_MOREX_5H01G750800, Horvu_MOREX_6H01G198400, Horvu_MOREX_6H01G381400, Horvu_MOREX_6H01G387800, Horvu_MOREX_6H01G499700, Horvu_MOREX_6H01G524500, Horvu_MOREX_6H01G531700, Horvu_MOREX_7H01G100600, Horvu_MOREX_7H01G175100, Horvu_MOREX_7H01G284000, Horvu_MOREX_7H01G480700

Protein modification > phosphorylation > protein kinase (TLK) (1):
Horvu_MOREX_5H01G565500

Protein modification > phosphorylation > atypical protein kinase (RIO) (2):
Horvu_MOREX_7H01G327700 Horvu_MOREX_3H01G562300

Protein modification > phosphorylation > atypical protein kinase (ABC1) (20):
Horvu_MOREX_1H01G096000, Horvu_MOREX_1H01G199800, Horvu_MOREX_1H01G222000, Horvu_MOREX_2H01G276400, Horvu_MOREX_2H01G657100, Horvu_MOREX_2H01G688500, Horvu_MOREX_2H01G718600, Horvu_MOREX_3H01G181300, Horvu_MOREX_3H01G549300, Horvu_MOREX_4H01G107000, Horvu_MOREX_5H01G287000, Horvu_MOREX_5H01G514000, Horvu_MOREX_6H01G131800, Horvu_MOREX_6H01G298400, Horvu_MOREX_6H01G556600, Horvu_MOREX_6H01G558600, Horvu_MOREX_6H01G575500, Horvu_MOREX_7H01G102700, Horvu_MOREX_7H01G328300, Horvu_MOREX_7H01G580000

Protein modification > phosphorylation > bifunctional cGMP-dependent protein kinase and phosphatase (PKG) (1):
- Horvu_MOREX_6H01G264100

Protein modification > phosphorylation > protein tyrosine phosphatase (PTP) superfamily (7):
- Horvu_MOREX_7H01G193100
- Horvu_MOREX_4H01G123400
- Horvu_MOREX_6H01G498200
- Horvu_MOREX_2H01G278500
- Horvu_MOREX_7H01G356400
- Horvu_MOREX_5H01G282300
- Horvu_MOREX_5H01G202900

Protein modification > phosphorylation > protein serine/threonine phosphatase superfamily (108):
- Horvu_MOREX_3H01G088000
- Horvu_MOREX_5H01G259500
- Horvu_MOREX_6H01G256200
- Horvu_MOREX_7H01G042500
- Horvu_MOREX_4H01G549600
- Horvu_MOREX_1H01G145700
- Horvu_MOREX_1H01G257400
- Horvu_MOREX_3H01G274900
- Horvu_MOREX_7H01G551600
- Horvu_MOREX_6H01G231000
- Horvu_MOREX_1H01G616300
- Horvu_MOREX_3H01G310000
- Horvu_MOREX_6H01G276900
- Horvu_MOREX_4H01G298200
- Horvu_MOREX_3H01G348600
- Horvu_MOREX_4H01G308500
- Horvu_MOREX_6H01G261200
- Horvu_MOREX_1H01G584500
- Horvu_MOREX_6H01G598000
- Horvu_MOREX_5H01G718900
- Horvu_MOREX_1H01G151200
- Horvu_MOREX_7H01G586700
- Horvu_MOREX_2H01G310600
- Horvu_MOREX_2H01G505900
- Horvu_MOREX_6H01G145300
- Horvu_MOREX_6H01G582900
- Horvu_MOREX_5H01G312500
- Horvu_MOREX_5H01G286900
- Horvu_MOREX_1H01G138100
- Horvu_MOREX_3H01G273600
- Horvu_MOREX_4H01G249600
- Horvu_MOREX_2H01G471900
- Horvu_MOREX_4H01G099600
- Horvu_MOREX_2H01G429800
- Horvu_MOREX_7H01G309300
- Horvu_MOREX_2H01G098600
- Horvu_MOREX_3H01G146000
- Horvu_MOREX_5H01G297600
- Horvu_MOREX_3H01G301000
- Horvu_MOREX_5H01G396300
- Horvu_MOREX_1H01G603900
- Horvu_MOREX_6H01G195000
- Horvu_MOREX_5H01G750600
- Horvu_MOREX_3H01G275200
- Horvu_MOREX_7H01G426600
- Horvu_MOREX_7H01G511400
- Horvu_MOREX_7H01G456500
- Horvu_MOREX_4H01G333400
- Horvu_MOREX_4H01G431100
- Horvu_MOREX_6H01G261100
- Horvu_MOREX_1H01G124700
- Horvu_MOREX_1H01G170000
- Horvu_MOREX_1H01G546900
- Horvu_MOREX_5H01G126800
- Horvu_MOREX_3H01G528500
- Horvu_MOREX_1H01G036200
- Horvu_MOREX_7H01G156100
- Horvu_MOREX_7H01G041800
- Horvu_MOREX_5H01G673500
- Horvu_MOREX_5H01G431600
- Horvu_MOREX_3H01G400900
- Horvu_MOREX_2H01G644100
- Horvu_MOREX_7H01G138700
- Horvu_MOREX_4H01G094400
- Horvu_MOREX_2H01G002500
- Horvu_MOREX_6H01G402500
- Horvu_MOREX_7H01G502300
- Horvu_MOREX_2H01G266400
- Horvu_MOREX_5H01G695300
- Horvu_MOREX_7H01G267300
- Horvu_MOREX_4H01G332600
- Horvu_MOREX_2H01G689800
- Horvu_MOREX_7H01G294800
- Horvu_MOREX_7H01G158800
- Horvu_MOREX_7H01G711800
- Horvu_MOREX_5H01G644800
- Horvu_MOREX_5H01G118100
- Horvu_MOREX_4H01G025000
- Horvu_MOREX_6H01G295900
- Horvu_MOREX_2H01G614300
- Horvu_MOREX_1H01G536800
- Horvu_MOREX_5H01G500300
- Horvu_MOREX_2H01G399800
- Horvu_MOREX_6H01G206200
- Horvu_MOREX_2H01G475300
- Horvu_MOREX_3H01G322700
- Horvu_MOREX_5H01G578100
- Horvu_MOREX_1H01G108200
- Horvu_MOREX_6H01G302300
- Horvu_MOREX_2H01G089800
- Horvu_MOREX_7H01G494000
- Horvu_MOREX_5H01G545900
- Horvu_MOREX_1H01G518000
- Horvu_MOREX_1H01G335200
- Horvu_MOREX_5H01G038100
- Horvu_MOREX_7H01G675500
- Horvu_MOREX_1H01G330700
- Horvu_MOREX_3H01G379600
- Horvu_MOREX_5H01G674700
- Horvu_MOREX_3H01G723700
- Horvu_MOREX_1H01G375300
- Horvu_MOREX_2H01G318600
- Horvu_MOREX_4H01G395100
- Horvu_MOREX_6H01G546600
- Horvu_MOREX_5H01G528200
- Horvu_MOREX_1H01G375000
- Horvu_MOREX_3H01G170200
- Horvu_MOREX_4H01G474200

Protein modification > phosphorylation > protein aspartate phosphatase superfamily (19):
- Horvu_MOREX_1H01G495700
- Horvu_MOREX_2H01G433800
- Horvu_MOREX_3H01G520200
- Horvu_MOREX_3H01G501400
- Horvu_MOREX_4H01G244600
- Horvu_MOREX_5H01G724200
- Horvu_MOREX_5H01G570900
- Horvu_MOREX_2H01G554800
- Horvu_MOREX_6H01G356400
- Horvu_MOREX_1H01G398800
- Horvu_MOREX_7H01G024600
- Horvu_MOREX_3H01G355800
- Horvu_MOREX_3H01G443700
- Horvu_MOREX_1H01G455400
- Horvu_MOREX_3H01G540000
- Horvu_MOREX_1H01G572300
- Horvu_MOREX_6H01G148100
- Horvu_MOREX_2H01G382800
- Horvu_MOREX_3H01G331600

Protein modification > phosphorylation > protein dual-specifity phosphatase families (7):
Horvu_MOREX_6H01G435700, Horvu_MOREX_7H01G270200, Horvu_MOREX_7H01G709500, Horvu_MOREX_5H01G241400, Horvu_MOREX_3H01G194700, Horvu_MOREX_1H01G052700, Horvu_MOREX_1H01G412600

Protein modification > phosphorylation > CMGC protein kinase superfamily (73):
- Horvu_MOREX_1H01G107400
- Horvu_MOREX_1H01G122500
- Horvu_MOREX_1H01G197500
- Horvu_MOREX_1H01G305900
- Horvu_MOREX_1H01G312400
- Horvu_MOREX_1H01G325100
- Horvu_MOREX_1H01G349500
- Horvu_MOREX_1H01G356800
- Horvu_MOREX_1H01G397400
- Horvu_MOREX_1H01G445500
- Horvu_MOREX_1H01G455300
- Horvu_MOREX_1H01G506000
- Horvu_MOREX_1H01G572400
- Horvu_MOREX_1H01G588500
- Horvu_MOREX_1H01G595800
- Horvu_MOREX_2H01G137200
- Horvu_MOREX_2H01G231100
- Horvu_MOREX_2H01G335500
- Horvu_MOREX_2H01G336800
- Horvu_MOREX_2H01G379700
- Horvu_MOREX_2H01G509400
- Horvu_MOREX_2H01G566800
- Horvu_MOREX_2H01G621300
- Horvu_MOREX_3H01G166300
- Horvu_MOREX_3H01G173100
- Horvu_MOREX_3H01G225700
- Horvu_MOREX_3H01G306300
- Horvu_MOREX_3H01G331700
- Horvu_MOREX_3H01G339800
- Horvu_MOREX_3H01G355700
- Horvu_MOREX_3H01G540200
- Horvu_MOREX_3H01G597900
- Horvu_MOREX_3H01G672400
- Horvu_MOREX_4H01G045300
- Horvu_MOREX_4H01G053000
- Horvu_MOREX_4H01G098800
- Horvu_MOREX_4H01G157100
- Horvu_MOREX_4H01G262000
- Horvu_MOREX_4H01G314400
- Horvu_MOREX_4H01G395200
- Horvu_MOREX_4H01G511700
- Horvu_MOREX_4H01G552400
- Horvu_MOREX_5H01G000100
- Horvu_MOREX_5H01G125000
- Horvu_MOREX_5H01G193700
- Horvu_MOREX_5H01G251800
- Horvu_MOREX_5H01G423900
- Horvu_MOREX_5H01G519100
- Horvu_MOREX_5H01G540700
- Horvu_MOREX_5H01G563000
- Horvu_MOREX_5H01G579400
- Horvu_MOREX_5H01G580500
- Horvu_MOREX_5H01G697900
- Horvu_MOREX_5H01G714900
- Horvu_MOREX_5H01G722100
- Horvu_MOREX_6H01G088500
- Horvu_MOREX_6H01G143600
- Horvu_MOREX_6H01G286500
- Horvu_MOREX_6H01G316500
- Horvu_MOREX_6H01G322800
- Horvu_MOREX_6H01G366200
- Horvu_MOREX_6H01G412200
- Horvu_MOREX_6H01G414700
- Horvu_MOREX_7H01G043600
- Horvu_MOREX_7H01G119500
- Horvu_MOREX_7H01G308800
- Horvu_MOREX_7H01G400300
- Horvu_MOREX_7H01G436300
- Horvu_MOREX_7H01G469000
- Horvu_MOREX_7H01G479700
- Horvu_MOREX_7H01G570600
- Horvu_MOREX_7H01G584500
- Horvu_MOREX_7H01G610900

Protein modification > phosphorylation > CK protein kinase superfamily (16):
Horvu_MOREX_5H01G614800, Horvu_MOREX_5H01G608800, Horvu_MOREX_1H01G617200, Horvu_MOREX_3H01G202700, Horvu_MOREX_3H01G424800, Horvu_MOREX_3H01G175300, Horvu_MOREX_5H01G000500, Horvu_MOREX_1H01G616800, Horvu_MOREX_3H01G456200, Horvu_MOREX_3H01G294900, Horvu_MOREX_5H01G614500, Horvu_MOREX_3H01G396400, Horvu_MOREX_6H01G563900, Horvu_MOREX_6H01G344100, Horvu_MOREX_1H01G194700, Horvu_MOREX_6H01G271500

Protein modification > phosphorylation > CAMK protein kinase superfamily (95):
- Horvu_MOREX_1H01G007000
- Horvu_MOREX_1H01G113700
- Horvu_MOREX_1H01G114100
- Horvu_MOREX_1H01G298200
- Horvu_MOREX_1H01G350200
- Horvu_MOREX_1H01G435200
- Horvu_MOREX_1H01G436100
- Horvu_MOREX_1H01G438400
- Horvu_MOREX_1H01G448300
- Horvu_MOREX_1H01G455200
- Horvu_MOREX_1H01G479600
- Horvu_MOREX_1H01G494900
- Horvu_MOREX_1H01G527300
- Horvu_MOREX_1H01G600300
- Horvu_MOREX_1H01G617400
- Horvu_MOREX_2H01G093200
- Horvu_MOREX_2H01G106500
- Horvu_MOREX_2H01G106900
- Horvu_MOREX_2H01G119300
- Horvu_MOREX_2H01G172600
- Horvu_MOREX_2H01G180900
- Horvu_MOREX_2H01G200300
- Horvu_MOREX_2H01G203300
- Horvu_MOREX_2H01G218400
- Horvu_MOREX_2H01G261000
- Horvu_MOREX_2H01G311500
- Horvu_MOREX_2H01G354900
- Horvu_MOREX_2H01G362500
- Horvu_MOREX_2H01G412300
- Horvu_MOREX_2H01G427300
- Horvu_MOREX_2H01G451800
- Horvu_MOREX_2H01G542000
- Horvu_MOREX_2H01G587100
- Horvu_MOREX_2H01G644400
- Horvu_MOREX_2H01G682200
- Horvu_MOREX_2H01G791700
- Horvu_MOREX_3H01G165200
- Horvu_MOREX_3H01G188200
- Horvu_MOREX_3H01G284200
- Horvu_MOREX_3H01G328700
- Horvu_MOREX_3H01G333600
- Horvu_MOREX_3H01G413600
- Horvu_MOREX_3H01G439000
- Horvu_MOREX_3H01G439100
- Horvu_MOREX_3H01G481500
- Horvu_MOREX_3H01G497500
- Horvu_MOREX_3H01G507300
- Horvu_MOREX_3H01G540400
- Horvu_MOREX_3H01G590100
- Horvu_MOREX_3H01G656500
- Horvu_MOREX_3H01G656900
- Horvu_MOREX_3H01G657000
- Horvu_MOREX_4H01G028600
- Horvu_MOREX_4H01G046000
- Horvu_MOREX_4H01G087300
- Horvu_MOREX_4H01G130700
- Horvu_MOREX_4H01G142000
- Horvu_MOREX_4H01G151300
- Horvu_MOREX_4H01G173900
- Horvu_MOREX_4H01G175500
- Horvu_MOREX_4H01G281100
- Horvu_MOREX_4H01G281400
- Horvu_MOREX_4H01G310800
- Horvu_MOREX_4H01G490500
- Horvu_MOREX_4H01G492300
- Horvu_MOREX_5H01G113100
- Horvu_MOREX_5H01G178300
- Horvu_MOREX_5H01G182800
- Horvu_MOREX_5H01G188200
- Horvu_MOREX_5H01G241600
- Horvu_MOREX_5H01G255800
- Horvu_MOREX_5H01G346300
- Horvu_MOREX_5H01G375700
- Horvu_MOREX_5H01G375900
- Horvu_MOREX_5H01G404700
- Horvu_MOREX_5H01G581400
- Horvu_MOREX_5H01G608400
- Horvu_MOREX_5H01G608900
- Horvu_MOREX_5H01G656100
- Horvu_MOREX_5H01G743400
- Horvu_MOREX_6H01G096700
- Horvu_MOREX_6H01G174000
- Horvu_MOREX_6H01G174200
- Horvu_MOREX_6H01G200300
- Horvu_MOREX_6H01G346700
- Horvu_MOREX_6H01G399000
- Horvu_MOREX_6H01G562300
- Horvu_MOREX_6H01G562400
- Horvu_MOREX_6H01G610200
- Horvu_MOREX_7H01G055400
- Horvu_MOREX_7H01G338700
- Horvu_MOREX_7H01G522800
- Horvu_MOREX_7H01G528000
- Horvu_MOREX_7H01G537600
- Horvu_MOREX_7H01G713700

Protein modification > phosphorylation > AGC protein kinase superfamily (28):
- Horvu_MOREX_6H01G368700
- Horvu_MOREX_5H01G067200
- Horvu_MOREX_1H01G352800
- Horvu_MOREX_3H01G204400
- Horvu_MOREX_5H01G423800
- Horvu_MOREX_2H01G115200
- Horvu_MOREX_1H01G211700
- Horvu_MOREX_5H01G269600
- Horvu_MOREX_1H01G189500
- Horvu_MOREX_5H01G289400
- Horvu_MOREX_4H01G271100
- Horvu_MOREX_7H01G301000
- Horvu_MOREX_4H01G348700
- Horvu_MOREX_5H01G639900
- Horvu_MOREX_3H01G156000
- Horvu_MOREX_5H01G048500
- Horvu_MOREX_1H01G498300
- Horvu_MOREX_2H01G434400
- Horvu_MOREX_7H01G259100
- Horvu_MOREX_2H01G510600
- Horvu_MOREX_3H01G127500
- Horvu_MOREX_5H01G199200
- Horvu_MOREX_4H01G046500
- Horvu_MOREX_3H01G504000
- Horvu_MOREX_2H01G569500
- Horvu_MOREX_5H01G413100
- Horvu_MOREX_1H01G257100
- Horvu_MOREX_5H01G032900

Protein modification > phosphorylation > protein kinase (Aurora) (4):
Horvu_MOREX_1H01G428900, Horvu_MOREX_3H01G123900, Horvu_MOREX_4H01G439500, Horvu_MOREX_5H01G581700

Protein modification > phosphorylation > protein kinase (BUB) (1):
Horvu_MOREX_2H01G316800

Protein modification > phosphorylation > protein kinase (BUD32) (1):
Horvu_MOREX_3H01G499900
